Organism: Microbacterium thalassium. Proteins placed by automatic annotation (unreviewed entries).

Member: trehalose-phosphatase (EC 3.1.3.12). Genes: HD594_002513 (A0A7X0FSA0)
  alpha,alpha-trehalose 6-phosphate + H2O = alpha,alpha-trehalose + phosphate [RHEA:23420]
Other members. Genes: HD594_002442 (A0A7X0FRE6)

Pathway: trehalose biosynthesis (glycan biosynthesis) in Microbacterium thalassium.
